2-deoxy-D-ribose 1-phosphate degradation in Roseomonas mucosa

Class: Carbohydrate degradation. Proteins placed by automatic annotation (unreviewed entries).

Sub-pathway: D-glyceraldehyde 3-phosphate and acetaldehyde from 2-deoxy-alpha-D-ribose 1-phosphate
Step 2 of 2: deoxyribose-phosphate aldolase (EC 4.1.2.4). Genes: deoC (APZ41_019235, A0A1S8CZQ3)
  2-deoxy-D-ribose 5-phosphate = D-glyceraldehyde 3-phosphate + acetaldehyde [RHEA:12821]
